Organism: Micromonospora sediminicola. Proteins placed by automatic annotation (unreviewed entries).

Member: long-chain-acyl-CoA dehydrogenase (EC 1.3.8.8); medium-chain acyl-CoA dehydrogenase (EC 1.3.8.7). Genes: GA0070622_1942 (A0A1A9B7I8)
  a long-chain 2,3-saturated fatty acyl-CoA + oxidized [electron-transfer flavoprotein] + H(+) = a long-chain (2E)-enoyl-CoA + reduced [electron-transfer flavoprotein] [RHEA:17721]
  a medium-chain 2,3-saturated fatty acyl-CoA + oxidized [electron-transfer flavoprotein] + H(+) = a medium-chain (2E)-enoyl-CoA + reduced [electron-transfer flavoprotein] [RHEA:14477]
  a 2,3-saturated acyl-CoA + A = a 2,3-dehydroacyl-CoA + AH2 [RHEA:48608]
Member: 3-hydroxyacyl-CoA dehydrogenase (EC 1.1.1.35). Genes: GA0070622_5077 (A0A1A9BFL2)
  a (3S)-3-hydroxyacyl-CoA + NAD(+) = a 3-oxoacyl-CoA + NADH + H(+) [RHEA:22432]

Pathway: fatty acid beta-oxidation (lipid metabolism) in Micromonospora sediminicola.
